Protein biosynthesis > aminoacyl-tRNA synthetase activities > phenylalanine-tRNA ligase
Erigeron canadensis, MapMan bin assignment (PLAZA 5.0)

Identifier: 17.2.15
Parent bin: Protein biosynthesis > aminoacyl-tRNA synthetase activities

Genes assigned to this bin (2):
- ECA233G2583
- ECA232G2283
